DTTP biosynthesis in Paxillus rubicundulus Ve08.2h10

Class: Pyrimidine metabolism. Proteins placed by automatic annotation (unreviewed entries).

Member: thymidylate synthase (EC 2.1.1.45). Genes: PAXRUDRAFT_832342 (A0A0D0DRC0)
  dUMP + (6R)-5,10-methylene-5,6,7,8-tetrahydrofolate = 7,8-dihydrofolate + dTMP [RHEA:12104]
